# A6I072
Organism: Rattus norvegicus (translated from human by orthology)
Identifier: A6I072

Regulation collected from pathway and interaction resources:
1. Sohlh1 induces transcription of A6I072 [SIGNOR; PMID 16690745]